MapMan bin: Redox homeostasis > tocopherol biosynthesis
Species: Beta vulgaris subsp. vulgaris
Database: MapMan bin assignment (MapMan store resource 534)
Identifier: 10.6
Parent bin: Redox homeostasis
Child terms with annotated genes: Redox homeostasis > tocopherol biosynthesis > tyrosine aminotransferase (1); Redox homeostasis > tocopherol biosynthesis > 4-hydroxyphenylpyruvate dioxygenase (HPPD) (2); Redox homeostasis > tocopherol biosynthesis > homogentisate phytyltransferase (HPT) (1); Redox homeostasis > tocopherol biosynthesis > MPBQ-methyltransferase (VTE3) (1); Redox homeostasis > tocopherol biosynthesis > tocopherol cyclase (VTE1/TC) (1); Redox homeostasis > tocopherol biosynthesis > gamma-tocopherol methyltransferase (VTE4/TMT) (1); Redox homeostasis > tocopherol biosynthesis > phytol kinase (VTE5) (1); Redox homeostasis > tocopherol biosynthesis > phytyl-phosphate kinase (VTE6) (1)

Redox homeostasis > tocopherol biosynthesis > tyrosine aminotransferase (1):
- bv4_086570_mxor

Redox homeostasis > tocopherol biosynthesis > 4-hydroxyphenylpyruvate dioxygenase (HPPD) (2):
bv9_204190_orfw, bv9_204200_xaxt

Redox homeostasis > tocopherol biosynthesis > homogentisate phytyltransferase (HPT) (1):
- bv8_198360_iqoc

Redox homeostasis > tocopherol biosynthesis > MPBQ-methyltransferase (VTE3) (1):
bv5_120130_jnxj

Redox homeostasis > tocopherol biosynthesis > tocopherol cyclase (VTE1/TC) (1):
bv2_032060_rrem

Redox homeostasis > tocopherol biosynthesis > gamma-tocopherol methyltransferase (VTE4/TMT) (1):
- bv3_049450_nsog

Redox homeostasis > tocopherol biosynthesis > phytol kinase (VTE5) (1):
- bv8_200790_zriw

Redox homeostasis > tocopherol biosynthesis > phytyl-phosphate kinase (VTE6) (1):
bv4_085010_tepo
